Ethanol oxidation

Organism: Mus musculus
Source: Reactome R-MMU-71384; GO: ethanol catabolic process (GO:0006068)

Inferred computationally, by protein orthology, from the curated human pathway; names of forms and residue numbers follow that pathway's proteins.

Parent pathway: Phase I - Functionalization of compounds

References, PMID: 17567461, 3893466, 2729894, 9982, 10441588, 18110463, 224930

Steps, following the curated links (steps without a link are placed after those that make their inputs):

(1) ethanol + NAD+ => acetaldehyde + NADH + H+
Equation: NAD + EtOH => H+ + CH3CHO + NADH
Takes place in: cytosol
Catalysed by: alcohol dehydrogenase complex, alcohol dehydrogenase (NAD+) activity (EC 1.1.1.1)
Where:
  EtOH = ethanol
  CH3CHO = acetaldehyde
  alcohol dehydrogenase complex = any of ADH1A:2Zn2+ dimer, alcohol dehydrogenase 1 (class I), alpha/beta dimer, ADH4:2Zn2+ dimer, ADH7:2Zn2+ dimer
  ADH1A:2Zn2+ dimer = complex of 2 ADH1A, 4 Zn2+
  alcohol dehydrogenase 1 (class I), alpha/beta dimer = complex of 2 ADH1A, 2 Zn2+
  ADH4:2Zn2+ dimer = complex of 2 ADH4, 4 Zn2+
  ADH7:2Zn2+ dimer = complex of 2 ADH7, 4 Zn2+
References, PMID: 10697413, 6395883, 9982, 4748759, 10441588, 1755855, 427099, 1985938, 4504607, 270680, 8074657
Next: step 4

(2) acetaldehyde + NAD+ => acetate + NADH + H+ [mitochondrial]
Equation: NAD + H2O + CH3CHO => H+ + CH3COO- + NADH
Takes place in: mitochondrial matrix
Catalysed by: ALDH2 tetramer, aldehyde dehydrogenase (NAD+) activity (EC 1.2.1.3)
Where:
  CH3COO- = acetate
  ALDH2 tetramer = complex of 4 ALDH2
References, PMID: 10631996, 4065146, 18196
Next: step 3

(3) acetate + CoA + ATP => acetyl-CoA + AMP + pyrophosphate [mitochondrial]
Equation: ATP + CH3COO- + CoA => AMP + PPi + Ac-CoA
Takes place in: mitochondrial matrix
Catalysed by: ACSS1, acetyl-CoA synthetase activity (EC 6.2.1.1)
Where:
  CoA = coenzyme A(4-)
  Ac-CoA = acetyl-CoA(4-)
References, PMID: 16788062

(4) acetaldehyde + NAD+ => acetate + NADH + H+ [cytosolic]
Equation: H2O + NAD + CH3CHO => H+ + CH3COO- + NADH
Takes place in: cytosol
Catalysed by: ALDH1A1 tetramer, aldehyde dehydrogenase (NAD+) activity (EC 1.2.1.3)
Where:
  ALDH1A1 tetramer = complex of 4 Aldh1a1
References, PMID: 10631996, 224930
Next: step 5

(5) acetate + CoA + ATP => acetyl-CoA + AMP + pyrophosphate [cytosolic]
Equation: CH3COO- + ATP + CoA-SH => AMP + Ac-CoA + PPi
Takes place in: cytosol
Catalysed by: ACSS2, acetyl-CoA synthetase activity (EC 6.2.1.1)
Where:
  CoA-SH = coenzyme A(4-)
References, PMID: 10843999
Leads on, in another pathway, to: PPA1 hydrolyzes pyrophosphate to orthophosphate (in Cytosolic tRNA aminoacylation)

(6) ALDH1B1 tetramer oxidises CH3CHO to CH3COOH
Equation: NAD + H2O + CH3CHO => H+ + CH3COO- + NADH
Takes place in: mitochondrial matrix
Catalysed by: ALDH1B1 tetramer, aldehyde dehydrogenase (NAD+) activity (EC 1.2.1.3)
Where:
  ALDH1B1 tetramer = complex of 4 Aldh1b1
References, PMID: 20616185

(7) ADH5 oxidises S-HMGSH to S-FGSH
Equation: NAD + S-HMGSH => H+ + S-FGSH + NADH
Takes place in: cytosol
Catalysed by: ADH5:2xZn2+ dimer, S-(hydroxymethyl)glutathione dehydrogenase [NAD(P)+] activity (EC 1.1.1.284)
Where:
  S-HMGSH = S-(hydroxymethyl)glutathione
  S-FGSH = S-formylglutathione
  ADH5:2xZn2+ dimer = complex of 2 ADH5:2xZn2+
  ADH5:2xZn2+ = complex of 2 Zn2+, ADH5
References, PMID: 3278908, 3365377

Participating genes (9): Acss1, Acss2, Adh1, Adh4, Adh5, Adh7, Aldh1a1, Aldh1b1, Aldh2